7,8-dihydroneopterin triphosphate biosynthesis in Chiayiivirga flava

Class: Cofactor biosynthesis. Proteins placed by automatic annotation (unreviewed entries).

Sub-pathway: 7,8-dihydroneopterin triphosphate from GTP
Step 1 of 1: GTP cyclohydrolase I (EC 3.5.4.16). Genes: folE (HNQ52_001481, A0A7W8FZ03), folE2 (HNQ52_000326, A0A7W8G0M8)
  GTP + H2O = 7,8-dihydroneopterin 3'-triphosphate + formate + H(+) [RHEA:17473]
